L-tyrosine biosynthesis in Dacryopinax primogenitus

Class: Amino-acid biosynthesis. Proteins placed by automatic annotation (unreviewed entries).

Sub-pathway: (4-hydroxyphenyl)pyruvate from prephenate (NADP(+) route)
Step 1 of 1: prephenate dehydrogenase (NADP(+)) (EC 1.3.1.13). Genes: DACRYDRAFT_114838 (M5GBJ6)
  prephenate + NADP(+) = 3-(4-hydroxyphenyl)pyruvate + CO2 + NADPH [RHEA:21640]
